L-proline biosynthesis in Brucella neotomae 5K33

Class: Amino-acid biosynthesis. Proteins placed by automatic annotation (unreviewed entries).

Sub-pathway: L-glutamate 5-semialdehyde from L-glutamate
Step 1 of 2: glutamate 5-kinase (EC 2.7.2.11). Genes: proB (BANG_03195, A0A7U8PYG4)
  L-glutamate + ATP = L-glutamyl 5-phosphate + ADP [RHEA:14877]
Step 2 of 2: glutamate-5-semialdehyde dehydrogenase (EC 1.2.1.41). Genes: proA (BANG_03194, A0A7U8PXG5)
  L-glutamate 5-semialdehyde + phosphate + NADP(+) = L-glutamyl 5-phosphate + NADPH + H(+) [RHEA:19541]

Sub-pathway: L-proline from L-glutamate 5-semialdehyde
Step 1 of 1: pyrroline-5-carboxylate reductase (EC 1.5.1.2). Genes: proC (BANG_02195, A0A7U8K5L9)
  L-proline + NADP(+) = (S)-1-pyrroline-5-carboxylate + NADPH + 2 H(+) [RHEA:14109]
  L-proline + NAD(+) = (S)-1-pyrroline-5-carboxylate + NADH + 2 H(+) [RHEA:14105]
